N-glycan degradation in Ceratobasidium theobromae

Class: Glycan metabolism. Proteins placed by automatic annotation (unreviewed entries).

Other members. Genes: CTheo_3076 (A0A5N5QNU6)
